Protein modification > phosphorylation > protein serine/threonine phosphatase superfamily > PPP Fe-Zn-dependent phosphatase families > PP5-class phosphatase
Medicago truncatula, MapMan bin assignment (PLAZA 5.0)

Identifier: 18.4.25.1.4
Parent bin: Protein modification > phosphorylation > protein serine/threonine phosphatase superfamily > PPP Fe-Zn-dependent phosphatase families

Genes assigned to this bin (3):
- Medtr2g100130
- Medtr2g100160
- Medtr3g452710
